Multi-process regulation > circadian clock system > time-of-day-dependent expressed repressor (PRR)
Capsicum annuum, MapMan bin assignment (PLAZA 5.0)

Identifier: 27.1.4
Parent bin: Multi-process regulation > circadian clock system

Genes assigned to this bin (4):
- CAN.G1174.2
- CAN.G172.6
- CAN.G303.21
- CAN.G933.14
